Propanoyl-CoA degradation in Parapontixanthobacter aurantiacus

Class: Metabolic intermediate metabolism. Proteins placed by automatic annotation (unreviewed entries).

Sub-pathway: succinyl-CoA from propanoyl-CoA
Step 1 of 3: propionyl-CoA carboxylase (EC 6.4.1.3). Genes: GRI38_03530 (A0A844ZDJ7)
  propanoyl-CoA + hydrogencarbonate + ATP = (S)-methylmalonyl-CoA + ADP + phosphate + H(+) [RHEA:23720]
